One subsystem of Gut microbiome atlas model msp_0536, a genome-scale metabolic model of unclassified Clostridiales 5 (metagenomic species pangenome msp_0536): 4 reactions.
The model file names no subsystems; reactions are grouped by the subsystem or pathway that their identifiers have in BiGG, VMH, KEGG or MetaCyc, so a group may be only a fragment of its pathway.

- 5-Dehydro-4-deoxy-D-glucarate <-> Pyruvate + Tartronate semialdehyde in the cytosol. 5-Dehydro-4-deoxy-D-glucarate tartronate-semialdehyde-lyase (EC 4.1.2.20), no gene assigned.
- Pyruvate + Tartronate semialdehyde <-> 2-Dehydro-3-deoxy-D-glucarate in the cytosol. rxn02346 (EC 4.1.2.20), no gene assigned.
- 2 H2O + NAD + Glucurone -> NADH + 3 H+ + D-Glucarate in the cytosol. D-Glucuronolactone:NAD+ oxidoreductase (EC 1.2.1.3), no gene assigned.
- H2O + L-Galactose 1-phosphate -> Phosphate + H+ + L-Galactose in the cytosol. rxn07489 (EC 3.1.3.-), no gene assigned.

Subsystem: Ascorbate and aldarate metabolism